EMBL GEMs Micromonospora coxensis DSM 45161: Glycine, serine, alanine, and threonine metabolism
Organism: Micromonospora coxensis DSM 45161
3 reactions and 5 genes.
The model file names no subsystems; reactions are grouped by the subsystem or pathway that their identifiers have in BiGG, VMH, KEGG or MetaCyc, so a group may be only a fragment of its pathway.

1. HSDx, EC 1.1.1.3
   L-Homoserine + NAD+ ⇌ L-Aspartate 4-semialdehyde + H+ + NADH  (cytosol)
   Genes: WP_088975822.1

2. L-allo-Threonine Aldolase (THRA2i), EC 4.1.2.5
   L-Allo-threonine → Acetaldehyde + Glycine  (cytosol)
   Genes: WP_088974781.1 or WP_088975295.1 or WP_088975806.1 or WP_088976074.1

3. Threonine aldolase (THRAi), EC 4.1.2.5
   L-Threonine → Acetaldehyde + Glycine  (cytosol)
   Genes: WP_088974781.1 or WP_088975295.1 or WP_088975806.1